Organism: Candidatus Nanopelagicus limnae. Proteins placed by automatic annotation (unreviewed entries).

Sub-pathway: FMN from riboflavin (ATP route)
Step 1 of 1: riboflavin kinase (EC 2.7.1.26); FAD synthase (EC 2.7.7.2). Genes: B1s21122_04385 (A0A249JYH6)
  riboflavin + ATP = FMN + ADP + H(+) [RHEA:14357]
  FMN + ATP + H(+) = FAD + diphosphate [RHEA:17237]

Pathway: FMN biosynthesis (cofactor biosynthesis) in Candidatus Nanopelagicus limnae.
